Pathway: O-Antigen nucleotide sugar biosynthesis - Harmonia axyridis (harlequin ladybird)
KEGG pathway haxr00541
Organism: Harmonia axyridis (harlequin ladybird) (Eukaryotes > Animals > Insects > Coleoptera)
Projected from a reference pathway through KEGG orthologs, so not all of it need apply to this organism.
Only part of this genome's gene assignments is listed here.
Class: Metabolism > Glycan biosynthesis and metabolism

GDP-L-Fuc biosynthesis, GDP-Man => GDP-L-Fuc (module M01016, complete in this genome):
Step 1: GDP-mannose => GDP-4-dehydro-6-deoxy-D-mannose. GDP-mannose <=> GDP-4-dehydro-6-deoxy-D-mannose + H2O (R00888, EC 4.2.1.47). Catalysed by GDPmannose 4,6-dehydratase: Gmd (123673089).
Step 2: GDP-4-dehydro-6-deoxy-D-mannose => GDP-L-fucose. GDP-L-fucose + NADP+ <=> GDP-4-dehydro-6-deoxy-D-mannose + NADPH + H+ (R05692, EC 1.1.1.271). Catalysed by GDP-L-fucose synthase: Gmer (123675169).

Further reactions:
  UDP-glucose => UDP-glucuronate. UDP-glucose + H2O + 2 NAD+ <=> UDP-glucuronate + 2 NADH + 2 H+ (R00286, EC 1.1.1.22). Catalysed by UDPglucose 6-dehydrogenase: sgl (123672558).
  N-Acetyl-D-mannosamine 6-phosphate <=> N-Acetylneuraminate 9-phosphate. N-Acetylneuraminate 9-phosphate + Orthophosphate <=> N-Acetyl-D-mannosamine 6-phosphate + Phosphoenolpyruvate + H2O (R04435, EC 2.5.1.56, 2.5.1.57). Catalysed by sialic acid synthase: NANS (123680853).
  N-Acetylneuraminate 9-phosphate => N-Acetylneuraminate. N-Acetylneuraminate 9-phosphate + H2O <=> N-Acetylneuraminate + Orthophosphate (R01805, EC 3.1.3.29). Catalysed by N-acylneuraminate-9-phosphatase: 123680894.
  D-Mannose 6-phosphate => 3-Deoxy-D-glycero-D-galacto-non-2-ulopyranosonate 9-phosphate. Phosphoenolpyruvate + D-Mannose 6-phosphate + H2O <=> 3-Deoxy-D-glycero-D-galacto-non-2-ulopyranosonate 9-phosphate + Orthophosphate (R11439, EC 2.5.1.132). Catalysed by sialic acid synthase: NANS.
  D-Glucose 1-phosphate <=> UDP-glucose. UTP + D-Glucose 1-phosphate <=> Diphosphate + UDP-glucose (R00289, EC 2.7.7.9). Catalysed by UTP--glucose-1-phosphate uridylyltransferase: 123670831.

Modules complete in this genome:
  GDP-L-Fuc biosynthesis, GDP-Man => GDP-L-Fuc (M01016)
